Pyridoxal 5'-phosphate salvage in Streptacidiphilus pinicola

Class: Cofactor metabolism. Proteins placed by automatic annotation (unreviewed entries).

Sub-pathway: pyridoxal 5'-phosphate from pyridoxine 5'-phosphate
Step 1 of 1: pyridoxal 5'-phosphate synthase (EC 1.4.3.5). Genes: pdxH (DN069_03880, A0A2X0IP40)
  pyridoxine 5'-phosphate + O2 = pyridoxal 5'-phosphate + H2O2 [RHEA:15149]
  pyridoxamine 5'-phosphate + O2 + H2O = pyridoxal 5'-phosphate + H2O2 + NH4(+) [RHEA:15817]
